EMBL GEMs Akkermansia glycaniphila: Cofactor and Prosthetic Group Biosynthesis
Organism: Akkermansia glycaniphila
107 reactions and 79 genes.
The model file names no subsystems; reactions are grouped by the subsystem or pathway that their identifiers have in BiGG, VMH, KEGG or MetaCyc, so a group may be only a fragment of its pathway.

reaction | equation | compartment | EC | gene rule | PMID
ADCS: 4-amino-4-deoxychorismate synthase | Chorismate + L-Glutamine -> 4-amino-4-deoxychorismate + L-Glutamate | cytosol | 2.6.1.85 | WP_067772860.1 or (WP_067772860.1 and WP_083076412.1) | -
ADCL: 4-aminobenzoate synthase | 4-amino-4-deoxychorismate -> 4-Aminobenzoate + H+ + Pyruvate | cytosol | 4.1.3.38 | WP_067772860.1 | -
DHPS2: Dihydropteroate synthase | 4-Aminobenzoate + 6-hydroxymethyl-dihydropterin pyrophosphate -> Dihydropteroate + Diphosphate | cytosol | 2.5.1.15 | WP_083385523.1 | -
DHFS: Dihydrofolate synthase | ATP + Dihydropteroate + L-Glutamate -> ADP + 7,8-Dihydrofolate + H+ + Phosphate | cytosol | 6.3.2.17 | WP_071133303.1 | -
DHFR: Dihydrofolate reductase | 7,8-Dihydrofolate + H+ + NADPH <-> NADP+ + 5,6,7,8-Tetrahydrofolate | cytosol | 1.5.1.3 | WP_067777699.1 | -
DXPS: 1-deoxy-D-xylulose 5-phosphate synthase | Glyceraldehyde 3-phosphate + H+ + Pyruvate -> CO2 + 1-deoxy-D-xylulose 5-phosphate | cytosol | 2.2.1.7 | WP_067773900.1 | -
DXPRIi: 1-deoxy-D-xylulose reductoisomerase | 1-deoxy-D-xylulose 5-phosphate + H+ + NADPH -> 2-C-methyl-D-erythritol 4-phosphate + NADP+ | cytosol | 1.1.1.267 | WP_067771866.1 | -
MEPCT: 2-C-methyl-D-erythritol 4-phosphate cytidylyltransferase | 2-C-methyl-D-erythritol 4-phosphate + CTP + H+ -> 4-(cytidine 5'-diphospho)-2-C-methyl-D-erythritol + Diphosphate | cytosol | 2.7.7.60 | WP_083076895.1 | -
CDPMEK: 4-(cytidine 5'-diphospho)-2-C-methyl-D-erythritol kinase | 4-(cytidine 5'-diphospho)-2-C-methyl-D-erythritol + ATP -> 2-phospho-4-(cytidine 5'-diphospho)-2-C-methyl-D-erythritol + ADP + H+ | cytosol | 2.7.1.148 | - | -
MECDPS: 2-C-methyl-D-erythritol 2,4-cyclodiphosphate synthase | 2-phospho-4-(cytidine 5'-diphospho)-2-C-methyl-D-erythritol -> 2-C-methyl-D-erythritol 2,4-cyclodiphosphate + CMP | cytosol | 4.6.1.12 | WP_067777493.1 | -
PDX5PS: Pyridoxine 5'-phosphate synthase | 1-deoxy-D-xylulose 5-phosphate + NAD+ + O-Phospho-4-hydroxy-L-threonine -> CO2 + H+ + 2 H2O + NADH + Pyridoxine 5'-phosphate + Phosphate | cytosol | - | WP_067772521.1 | -
PDX5POi: Pyridoxine 5'-phosphate oxidase | O2 + Pyridoxine 5'-phosphate -> Hydrogen peroxide + Pyridoxal 5'-phosphate | cytosol | 1.4.3.5 | WP_067773438.1 | -
ALATA_D2: D-alanine transaminase | D-Alanine + Pyridoxal 5'-phosphate -> Pyridoxamine 5'-phosphate + Pyruvate | cytosol | - | - | -
PYAM5PO: Pyridoxamine 5'-phosphate oxidase | H2O + O2 + Pyridoxamine 5'-phosphate -> Hydrogen peroxide + Ammonium + Pyridoxal 5'-phosphate | cytosol | 1.4.3.5 | WP_067773438.1 | -
THZPSN3: Thiazole phosphate synthesis | ATP + Dehydroglycine + 1-deoxy-D-xylulose 5-phosphate + H+ + IscS with bound sulfur + NADPH -> 4-Methyl-5-(2-phosphoethyl)-thiazole + AMP + CO2 + 2 H2O + IscS sulfur acceptor protein + NADP+ + Diphosphate | cytosol | - | - | -
TMPPP: Thiamine-phosphate diphosphorylase | 2-Methyl-4-amino-5-hydroxymethylpyrimidine diphosphate + 4-Methyl-5-(2-phosphoethyl)-thiazole + H+ -> Diphosphate + Thiamin monophosphate | cytosol | 2.5.1.3 | WP_083076383.1 or WP_083077042.1 | -
TMPK: Thiamine-phosphate kinase | ATP + Thiamin monophosphate -> ADP + Thiamine diphosphate | cytosol | 2.7.4.16 | WP_067774885.1 | -
OXGDC2: 2-oxoglutarate decarboxylase | 2-Oxoglutarate + H+ + Thiamine diphosphate -> CO2 + Succinate semialdehyde-thiamin diphosphate anion | cytosol | 4.1.1.71 | WP_067777882.1 | -
SHCHCS2: 2-succinyl-6-hydroxy-2,4-cyclohexadiene 1-carboxylate synthase | Isochorismate + Succinate semialdehyde-thiamin diphosphate anion -> 2-Succinyl-6-hydroxy-2,4-cyclohexadiene-1-carboxylate + Pyruvate + Thiamine diphosphate | cytosol | - | WP_067777882.1 | -
SUCBZS: O-succinylbenzoate-CoA synthase | 2-Succinyl-6-hydroxy-2,4-cyclohexadiene-1-carboxylate -> H2O + O-Succinylbenzoate | cytosol | 4.2.1.113 | WP_071133417.1 | -
SUCBZL: O-succinylbenzoate-CoA ligase | ATP + CoA + O-Succinylbenzoate -> AMP + Diphosphate + O-Succinylbenzoyl-CoA | cytosol | 6.2.1.26 | WP_067775583.1 | -
DHNCOAS: 1,4-dihydroxy-2-napthoyl-CoA synthase | H+ + O-Succinylbenzoyl-CoA -> 1,4-dihydroxy-2-napthoyl-CoA + H2O | cytosol | - | WP_067772440.1 | -
DHNCOAT: 1,4-dihydroxy-2-napthoyl-CoA thioesterase | 1,4-dihydroxy-2-napthoyl-CoA + H2O -> CoA + 1,4-Dihydroxy-2-naphthoate + H+ | cytosol | - | - | -
DHNAOT: 1,4-dihydroxy-2-naphthoate octaprenyltransferase | 1,4-Dihydroxy-2-naphthoate + All-trans-Octaprenyl diphosphate -> 2-Demethylmenaquinone 8 + CO2 + H+ + Diphosphate | cytosol | - | WP_067773751.1 | -
DHNAOT4: 1,4-dihydroxy-2-naphthoate octaprenyltransferase | 1,4-Dihydroxy-2-naphthoate + H+ + All-trans-Octaprenyl diphosphate -> 2-Demethylmenaquinol 8 + CO2 + Diphosphate | cytosol | 2.5.1.74 | WP_067773751.1 | -
AMMQLT8: S-adenosylmethione:2-demthylmenaquinole methyltransferase (menaquinone 8) | 2-Demethylmenaquinol 8 + S-Adenosyl-L-methionine -> S-Adenosyl-L-homocysteine + H+ + Menaquinol 8 | cytosol | 2.1.1.163 | WP_067771845.1 | -
NPHS: Naphthoate synthase | O-Succinylbenzoyl-CoA -> CoA + 1,4-Dihydroxy-2-naphthoate | cytosol | 4.1.3.36 | WP_067772440.1 | -
ICYSDS: ISC Cysteine desulfuration | L-Cysteine + IscS sulfur acceptor protein -> L-Alanine + IscS with bound sulfur | cytosol | - | WP_083385488.1 | -
GLUTRS: Glutamyl-tRNA synthetase | ATP + L-Glutamate + TRNA (Glu) -> AMP + L-Glutamyl-tRNA(Glu) + Diphosphate | cytosol | 6.1.1.24 | WP_067774679.1 or WP_067775376.1 | -
GLUTRR: Glutamyl-tRNA reductase | L-Glutamyl-tRNA(Glu) + H+ + NADPH -> L-Glutamate 1-semialdehyde + NADP+ + TRNA (Glu) | cytosol | 1.2.1.70 | WP_067774516.1 | -
G1SAT: Glutamate-1-semialdehyde aminotransferase | L-Glutamate 1-semialdehyde <-> 5-Amino-4-oxopentanoate | cytosol | 5.4.3.8 | WP_067777050.1 | -
PPBNGS: Porphobilinogen synthase | 2 5-Amino-4-oxopentanoate -> H+ + 2 H2O + Porphobilinogen | cytosol | 4.2.1.24 | - | -
HMBS: Hydroxymethylbilane synthase | H2O + 4 Porphobilinogen -> Hydroxymethylbilane + 4 Ammonium | cytosol | 4.3.1.8 | WP_067774440.1 | -
UPP3S: Uroporphyrinogen-III synthase | Hydroxymethylbilane -> H2O + Uroporphyrinogen III | cytosol | 4.2.1.75 | WP_067776010.1 | -
UPPDC1: Uroporphyrinogen decarboxylase (uroporphyrinogen III) | 4 H+ + Uroporphyrinogen III -> 4 CO2 + Coproporphyrinogen III | cytosol | 4.1.1.37 | - | -
CPPPGO: Coproporphyrinogen oxidase (O2 required) | Coproporphyrinogen III + 2 H+ + O2 -> 2 CO2 + 2 H2O + Protoporphyrinogen IX | cytosol | 1.3.3.3 | WP_067775987.1 | -
PPPGO: Protoporphyrinogen oxidase (aerobic) | 1.5 O2 + Protoporphyrinogen IX -> 3 H2O + Protoporphyrin | cytosol | 1.3.3.4 | WP_083076331.1 | -
FCLT: Ferrochelatase | Fe2+ + Protoporphyrin -> 2 H+ + Protoheme | cytosol | 4.99.1.1 | - | -
CPPPGO2: Oxygen Independent coproporphyrinogen-III oxidase | 2 S-Adenosyl-L-methionine + Coproporphyrinogen III -> 2 CO2 + 2 5'-Deoxyadenosine + 2 L-Methionine + Protoporphyrinogen IX | cytosol | 1.3.99.22 | WP_067775987.1 | -
5DOAN: 5'-deoxyadenosine nuclosidase | 5'-Deoxyadenosine + H2O -> 5'-deoxyribose + Adenine | cytosol | - | - | -
OHPBAT: O-Phospho-4-hydroxy-L-threonine:2-oxoglutarate aminotransferase | L-Glutamate + 2-Oxo-3-hydroxy-4-phosphobutanoate <-> 2-Oxoglutarate + O-Phospho-4-hydroxy-L-threonine | cytosol | 2.6.1.52 | - | -
AMPMS: 4-amino-2-methyl-5-phosphomethylpyrimidine synthetase | 5-amino-1-(5-phospho-D-ribosyl)imidazole + H2O -> 4-Amino-2-methyl-5-phosphomethylpyrimidine + 2 Formate + 4 H+ | cytosol | - | WP_067777825.1 | -
PMPK: Phosphomethylpyrimidine kinase | 4-Amino-2-methyl-5-phosphomethylpyrimidine + ATP -> 2-Methyl-4-amino-5-hydroxymethylpyrimidine diphosphate + ADP | cytosol | 2.7.4.7 | WP_083077042.1 | -
AMPMS2: 4-amino-2-methyl-5-phosphomethylpyrimidine synthetase | 5-amino-1-(5-phospho-D-ribosyl)imidazole + H2O + NAD+ -> 4-Amino-2-methyl-5-phosphomethylpyrimidine + 2 Formate + 3 H+ + NADH | cytosol | - | WP_067777825.1 | -
ASP1DC: Aspartate 1-decarboxylase | L-Aspartate + H+ -> Beta-Alanine + CO2 | cytosol | 4.1.1.15 | WP_067771694.1 | -
PANTS: Pantothenate synthase | Beta-Alanine + ATP + (R)-Pantoate -> AMP + H+ + (R)-Pantothenate + Diphosphate | cytosol | 6.3.2.1 | WP_067775643.1 or WP_067777685.1 | -
PNTK: Pantothenate kinase | ATP + (R)-Pantothenate -> D-4'-Phosphopantothenate + ADP + H+ | cytosol | 2.7.1.33 | WP_067777085.1 | -
PPNCL2: Phosphopantothenate-cysteine ligase | D-4'-Phosphopantothenate + CTP + L-Cysteine -> N-((R)-4-Phosphopantothenoyl)-L-cysteine + CMP + H+ + Diphosphate | cytosol | 6.3.2.5 | WP_067773782.1 or WP_067775221.1 | -
PPCDC: Phosphopantothenoylcysteine decarboxylase | N-((R)-4-Phosphopantothenoyl)-L-cysteine + H+ -> CO2 + Pantetheine 4'-phosphate | cytosol | 4.1.1.36 | WP_067773782.1 or WP_067775221.1 | -
PTPATi: Pantetheine-phosphate adenylyltransferase | ATP + H+ + Pantetheine 4'-phosphate -> Dephospho-CoA + Diphosphate | cytosol | 2.7.7.3 | WP_067775114.1 | -
DPCOAK: Dephospho-CoA kinase | ATP + Dephospho-CoA -> ADP + CoA + H+ | cytosol | 2.7.1.24 | - | -
ASPO3: L-aspartate oxidase | L-Aspartate + Ubiquinone-8 -> H+ + Iminoaspartate + Ubiquinol-8 | cytosol | - | - | -
QULNS: Quinolinate synthase | Dihydroxyacetone phosphate + Iminoaspartate -> 2 H2O + Phosphate + Quinolinate | cytosol | 2.5.1.72 | WP_067777499.1 | -
NNDPR: Nicotinate-nucleotide diphosphorylase (carboxylating) | 2 H+ + 5-Phospho-alpha-D-ribose 1-diphosphate + Quinolinate -> CO2 + Nicotinate D-ribonucleotide + Diphosphate | cytosol | 2.4.2.19 | WP_067772977.1 | -
BTS3r: Biotin synthase | Dethiobiotin + 2 Sulfur <-> Biotin + Hydrogen sulfide | cytosol | 2.8.1.6 | - | -
BTS4: Biotin synthase | S-Adenosyl-L-methionine + Dethiobiotin + Sulfur -> Biotin + 5'-Deoxyadenosine + H+ + L-Methionine | cytosol | 2.8.1.6 | WP_067773706.1 | -
CBIAT: Cobinamide adenyltransferase | ATP + Cobinamide + H+ <-> Adenosyl cobinamide + Inorganic triphosphate | cytosol | 2.5.1.17 | WP_067774995.1 | -
CBLAT: Cob(I)alamin adenosyltransferase | ATP + Cob(I)alamin + H+ <-> Adenosylcobalamin + Inorganic triphosphate | cytosol | 2.5.1.17 | WP_067774995.1 | -
CBIAT_DELETE: Cobinamide adenyltransferase | ATP + Cobinamide + H2O -> Adenosyl cobinamide + Phosphate + Diphosphate | cytosol | - | WP_067774995.1 | -
CBLAT_DELETE: Cob(I)alamin adenosyltransferase | ATP + Cob(I)alamin + H2O -> Adenosylcobalamin + Phosphate + Diphosphate | cytosol | 2.5.1.17 | WP_067774995.1 | -
DB4PS: 3,4-Dihydroxy-2-butanone-4-phosphate synthase | D-Ribulose 5-phosphate -> 3,4-dihydroxy-2-butanone 4-phosphate + Formate + H+ | cytosol | 4.1.99.12 | WP_067772839.1 | -
RBFSa: Riboflavin synthase | 4-(1-D-Ribitylamino)-5-aminouracil + 3,4-dihydroxy-2-butanone 4-phosphate -> 6,7-Dimethyl-8-(1-D-ribityl)lumazine + 2 H2O + Phosphate | cytosol | 2.5.1.78 | WP_067776359.1 or (WP_067776359.1 and WP_071133237.1) | -
RBFSb: Riboflavin synthase | 2 6,7-Dimethyl-8-(1-D-ribityl)lumazine -> 4-(1-D-Ribitylamino)-5-aminouracil + Riboflavin | cytosol | 2.5.1.9 | WP_067776359.1 or WP_071133237.1 or (WP_067776359.1 and WP_071133237.1) | -
RBFK: Riboflavin kinase | ATP + Riboflavin -> ADP + FMN + H+ | cytosol | 2.7.1.26 | WP_067773983.1 | -
FMNAT: FMN adenylyltransferase | ATP + FMN + H+ -> FAD + Diphosphate | cytosol | 2.7.7.2 | WP_067773983.1 | -
FMNRx: FMN reductase | FMN + H+ + NADH -> Reduced FMN + NAD+ | cytosol | 1.5.1.42 | WP_067774361.1 | -
DMPPS: 1-hydroxy-2-methyl-2-(E)-butenyl 4-diphosphate reductase (dmpp) | H+ + 1-hydroxy-2-methyl-2-(E)-butenyl 4-diphosphate + NADH -> Dimethylallyl diphosphate + H2O + NAD+ | cytosol | 1.17.1.2 | WP_067775271.1 | -
DMATT: Dimethylallyltranstransferase | Dimethylallyl diphosphate + Isopentenyl diphosphate -> Geranyl diphosphate + Diphosphate | cytosol | 2.5.1.1 | WP_067772986.1 or WP_067776200.1 | -
GRTT: Geranyltranstransferase | Geranyl diphosphate + Isopentenyl diphosphate -> Farnesyl diphosphate + Diphosphate | cytosol | 2.5.1.10 | WP_067772986.1 or WP_067773120.1 or WP_067776200.1 | -
OCTDPS: Octaprenyl pyrophosphate synthase | Farnesyl diphosphate + 5 Isopentenyl diphosphate -> All-trans-Octaprenyl diphosphate + 5 Diphosphate | cytosol | 2.5.1.90 | WP_067776200.1 | -
UDCPDPS: Undecaprenyl diphosphate synthase | Farnesyl diphosphate + 8 Isopentenyl diphosphate -> 8 Diphosphate + Undecaprenyl diphosphate | cytosol | 2.5.1, 2.5.1.31, 2.5.1. | WP_067773627.1 | -
E4PD: Erythrose 4-phosphate dehydrogenase | D-Erythrose 4-phosphate + H2O + NAD+ <-> 4-Phospho-D-erythronate + 2 H+ + NADH | cytosol | 1.2.1.72 | WP_067772588.1 | -
PERD: Erythronate 4-phosphate (4per) dehydrogenase | 4-Phospho-D-erythronate + NAD+ <-> H+ + NADH + 2-Oxo-3-hydroxy-4-phosphobutanoate | cytosol | 1.1.1.290 | - | -
FADRx2: FAD reductase | FAD + H+ + NADPH -> FADH2 + NADP+ | cytosol | 1.5.1.45 | WP_067777418.1 and WP_071133269.1 | -
GDPDPK: GDP diphosphokinase | ATP + GDP -> AMP + H+ + Guanosine 3',5'-bis(diphosphate) | cytosol | 2.7.6.5 | - | -
PPGPPDP: Guanosine-3',5'-bis(diphosphate) 3'-diphosphatase | H2O + Guanosine 3',5'-bis(diphosphate) -> GDP + Diphosphate | cytosol | 3.1.7.2 | WP_083385495.1 | -
GTPCI: GTP cyclohydrolase I | GTP + H2O -> 2-Amino-4-hydroxy-6-(erythro-1,2,3-trihydroxypropyl)dihydropteridine triphosphate + Formate + H+ | cytosol | 3.5.4.16 | WP_067774431.1 or WP_067775169.1 | -
DNTPPA: Dihydroneopterin triphosphate pyrophosphatase | 2-Amino-4-hydroxy-6-(erythro-1,2,3-trihydroxypropyl)dihydropteridine triphosphate + H2O -> Dihydroneopterin monophosphate + H+ + Diphosphate | cytosol | 3.6.1.67 | WP_067776193.1 or WP_067777670.1 | -
DNMPPA: Dihydroneopterin monophosphate dephosphorylase | Dihydroneopterin monophosphate + H2O -> Dihydroneopterin + Phosphate | cytosol | 3.6.1.- | WP_067776193.1 or WP_067777670.1 | -
DHNPA2r: Dihydroneopterin aldolase reversible | Dihydroneopterin <-> 6-hydroxymethyl dihydropterin + Glycolaldehyde | cytosol | 4.1.2.25 | WP_083076571.1 | -
HPPK2: 6-hydroxymethyl-dihydropterin pyrophosphokinase | 6-hydroxymethyl dihydropterin + ATP -> 6-hydroxymethyl-dihydropterin pyrophosphate + AMP + H+ | cytosol | 2.7.6.3 | WP_067772816.1 | -
GTPCII2: GTP cyclohydrolase II (25drapp) | GTP + 3 H2O -> 2,5-Diamino-6-(ribosylamino)-4-(3H)-pyrimidinone 5'-phosphate + Formate + 2 H+ + Diphosphate | cytosol | 3.5.4.25 | WP_067772839.1 | -
DHPPDA2: Diaminohydroxyphosphoribosylaminopryrimidine deaminase (25drapp) | 2,5-Diamino-6-(ribosylamino)-4-(3H)-pyrimidinone 5'-phosphate + H+ + H2O -> 5-Amino-6-(5'-phosphoribosylamino)uracil + Ammonium | cytosol | 3.5.4.26 | WP_071133325.1 | -
APRAUR: 5-amino-6-(5-phosphoribosylamino)uracil reductase | 5-Amino-6-(5'-phosphoribosylamino)uracil + H+ + NADPH -> 5-Amino-6-(5'-phosphoribitylamino)uracil + NADP+ | cytosol | 1.1.1.193 | WP_071133325.1 | -
PMDPHT: Pyrimidine phosphatase | 5-Amino-6-(5'-phosphoribitylamino)uracil + H2O -> 4-(1-D-Ribitylamino)-5-aminouracil + Phosphate | cytosol | 3.1.3.- | - | -
GTPDPK: GTP diphosphokinase | ATP + GTP -> AMP + Guanosine 3'-diphosphate 5'-triphosphate + H+ | cytosol | 2.7.6.5 | - | -
GDPTPDP: Guanosine 3'-diphosphate 5'-triphosphate 3'-diphosphatase | Guanosine 3'-diphosphate 5'-triphosphate + H2O -> GTP + Diphosphate | cytosol | 3.1.7.2 | WP_083385495.1 | -
HMPK1: Hydroxymethylpyrimidine kinase (ATP) | 4-Amino-5-hydroxymethyl-2-methylpyrimidine + ATP -> 4-Amino-2-methyl-5-phosphomethylpyrimidine + ADP + H+ | cytosol | 2.7.1.49 | WP_083077042.1 | -
ICHORS: Isochorismate synthase | Chorismate <-> Isochorismate | cytosol | 5.4.4.2 | WP_067771677.1 | -
IPDPS: 1-hydroxy-2-methyl-2-(E)-butenyl 4-diphosphate reductase (ipdp) | H+ + 1-hydroxy-2-methyl-2-(E)-butenyl 4-diphosphate + NADH -> H2O + Isopentenyl diphosphate + NAD+ | cytosol | 1.17.1.2 | WP_067775271.1 | -
LIPOCT: Lipoyl(octanoyl) transferase | H+ + Octanoyl-ACP (n-C8:0ACP) -> Acyl carrier protein + Octanoate (protein bound) | cytosol | - | WP_067774046.1 | -
LIPOS: Lipoate synthase | [4Fe-4S] iron-sulfur cluster + 2 S-Adenosyl-L-methionine + H+ + NAD+ + Octanoate (protein bound) -> [2Fe-2S] iron-sulfur cluster + 2 5'-Deoxyadenosine + 2 Fe2+ + Lipoate (protein bound) + 2 L-Methionine + NADH | cytosol | - | WP_067773740.1 | -
BTS5: Biotin synthase | [2Fe-2S] iron-sulfur cluster + S-Adenosyl-L-methionine + Dethiobiotin -> [2Fe-1S] desulfurated iron-sulfur cluster + Biotin + 5'-Deoxyadenosine + H+ + L-Methionine | cytosol | - | WP_067773706.1 | -
S2FE2SR: SUF [2Fe-2S] regeneration | [2Fe-1S] desulfurated iron-sulfur cluster + ATP + H2O + SufBCD scaffold complex + SufSE with bound sulfur -> ADP + 5 H+ + Phosphate + SufBCD with bound [2Fe-2S] cluster + SufSE sulfur acceptor complex | cytosol | - | WP_067774975.1 and WP_067774977.1 and WP_067774979.1 and WP_067775104.1 and WP_067776855.1 | -
S2FE2SS2: SUF [2Fe-2S] Synthesis II | ATP + FADH2 + 2 Fe2+ + H2O + SufBCD with bound [2Fe-2S] cluster + 2 SufSE with bound sulfur -> ADP + FAD + 7 H+ + Phosphate + SufBCD with two bound [2Fe-2S] clusters + 2 SufSE sulfur acceptor complex | cytosol | - | - | -
S4FE4SR: SUF [4Fe-4S] Reduction | FADH2 + 2 H+ + SufBCD with two bound [2Fe-2S] clusters -> FAD + SufBCD with bound [4Fe-4S] cluster | cytosol | - | WP_067774975.1 and WP_067774977.1 and WP_067774979.1 | -
S4FE4ST: SUF [4Fe-4S] Transfer | 4 H+ + SufBCD with bound [4Fe-4S] cluster -> [4Fe-4S] iron-sulfur cluster + SufBCD scaffold complex | cytosol | - | - | -
SCYSDS: SUF Cysteine desulfuration | L-Cysteine + SufSE sulfur acceptor complex -> L-Alanine + SufSE with bound sulfur | cytosol | - | WP_067775104.1 and WP_067776855.1 | -
MOHMT: 3-methyl-2-oxobutanoate hydroxymethyltransferase | 3-Methyl-2-oxobutanoate + H2O + 5,10-Methylenetetrahydrofolate -> 2-Dehydropantoate + 5,6,7,8-Tetrahydrofolate | cytosol | 2.1.2.11 | WP_067772224.1 | -
DPR: 2-dehydropantoate 2-reductase | 2-Dehydropantoate + H+ + NADPH -> NADP+ + (R)-Pantoate | cytosol | 1.1.1.169 | WP_067772282.1 or WP_067777318.1 | -
NADDP: NAD diphosphatase | H2O + NAD+ -> AMP + 2 H+ + NMN | cytosol | 3.6.1.9 | WP_067772072.1 or WP_083076656.1 | -
NMNAT: Nicotinamide-nucleotide adenylyltransferase | ATP + H+ + NMN -> NAD+ + Diphosphate | cytosol | 2.7.7.18 | WP_067772013.1 | -
NADK: NAD kinase | ATP + NAD+ -> ADP + H+ + NADP+ | cytosol | 2.7.1.23 | WP_083385503.1 | -
NADN: NAD nucleosidase | H2O + NAD+ -> ADPribose + H+ + Nicotinamide | cytosol | 3.5.1.- | - | -
NNAM: Nicotinamidase | H2O + Nicotinamide -> Nicotinate + Ammonium | cytosol | 3.5.1.19 | WP_067776222.1 | -
NMNR: Nmn hydrolysis | H2O + NMN -> Phosphate + N Ribosylnicotinamide C11H15N2O5 | extracellular space | 3.1.3.5 | WP_067777418.1 | -
TYRL: Tyrosine lyase | S-Adenosyl-L-methionine + NADPH + L-Tyrosine -> P-Cresol + 5'-Deoxyadenosine + Dehydroglycine + H+ + L-Methionine + NADP+ | cytosol | 4.1.99.19 | WP_067777138.1 | -